Organism: Serratia ficaria. Proteins placed by automatic annotation (unreviewed entries).

Sub-pathway: pyridoxine 5'-phosphate from D-erythrose 4-phosphate
Step 1 of 5: erythrose-4-phosphate dehydrogenase (EC 1.2.1.72). Genes: epd (SAMEA4384070_04061, A0A240CCV4)
  D-erythrose 4-phosphate + NAD(+) + H2O = 4-phospho-D-erythronate + NADH + 2 H(+) [RHEA:12056]
Step 2 of 5: 4-phosphoerythronate dehydrogenase (EC 1.1.1.290). Genes: pdxB (SAMEA4384070_03461, A0A240C6Y5)
  4-phospho-D-erythronate + NAD(+) = (R)-3-hydroxy-2-oxo-4-phosphooxybutanoate + NADH + H(+) [RHEA:18829]
Step 3 of 5: phosphoserine transaminase (EC 2.6.1.52). Genes: serC (SAMEA4384070_01745, A0A240BTY3)
  4-(phosphooxy)-L-threonine + 2-oxoglutarate = (R)-3-hydroxy-2-oxo-4-phosphooxybutanoate + L-glutamate [RHEA:16573]
  O-phospho-L-serine + 2-oxoglutarate = 3-phosphooxypyruvate + L-glutamate [RHEA:14329]
Step 4 of 5: 4-hydroxythreonine-4-phosphate dehydrogenase (EC 1.1.1.262). Genes: pdxA (SAMEA4384070_00747, A0A240AXI3)
  4-(phosphooxy)-L-threonine + NAD(+) = 3-amino-2-oxopropyl phosphate + CO2 + NADH [RHEA:32275]
Step 5 of 5: pyridoxine 5'-phosphate synthase (EC 2.6.99.2). Genes: pdxJ (SAMEA4384070_03778, A0A240C8E4)
  3-amino-2-oxopropyl phosphate + 1-deoxy-D-xylulose 5-phosphate = pyridoxine 5'-phosphate + phosphate + 2 H2O + H(+) [RHEA:15265]

Pathway: pyridoxine 5'-phosphate biosynthesis (cofactor biosynthesis) in Serratia ficaria.
